Exchange and demand reactions in Citrobacter europaeus
Subsystem of 1914243.6 (emmamglass/ProbioticsAndWomensHealth), a genome-scale metabolic model of Citrobacter europaeus. It holds 45 reactions.

Boundary reactions, extracellular, both ways: Cl-; Mn2+; Ca2+; BIOT; Na+; Nitrite; Mg; Co2+; Pyridoxol; Choline; L-Tyrosine; L-Phenylalanine; PAN; Thiamin; Riboflavin; Fe2+; K+; Nitrate; Phosphate; L-Methionine; L-Leucine; L-Tryptophan; H2O; H+; L-Alanine; L-Arginine; L-Asparagine; L-Aspartate; L-Cysteine; L-Glutamine; L-Glutamate; Glycine; L-Histidine; L-Isoleucine; L-Lysine; L-Proline; L-Serine; L-Threonine; L-Valine; D-Glucose; Folate; Tetrathionate; Nicotinamide; Menaquinol 8.

Boundary reactions, cytosol, leaves the system: Biomass.